Protein lipoylation via endogenous pathway in Glaesserella australis

Class: Protein modification. Proteins placed by automatic annotation (unreviewed entries).

Sub-pathway: protein N(6)-(lipoyl)lysine from octanoyl-[acyl-carrier-protein]
Step 1 of 2: lipoyl(octanoyl) transferase (EC 2.3.1.181). Genes: lipB (C5N92_06115, A0A328C099)
  octanoyl-[ACP] + L-lysyl-[protein] = N(6)-octanoyl-L-lysyl-[protein] + holo-[ACP] + H(+) [RHEA:17665]
Step 2 of 2: lipoyl synthase (EC 2.8.1.8). Genes: lipA (C5N92_06110, A0A328BYI1)
  [[Fe-S] cluster scaffold protein carrying a second [4Fe-4S](2+) cluster] + N(6)-octanoyl-L-lysyl-[protein] + 2 oxidized [2Fe-2S]-[ferredoxin] + 2 S-adenosyl-L-methionine + 4 H(+) = [[Fe-S] cluster scaffold protein] + N(6)-[(R)-dihydrolipoyl]-L-lysyl-[protein] + 4 Fe(3+) + 2 hydrogen sulfide + 2 5'-deoxyadenosine + 2 L-methionine + 2 reduced [2Fe-2S]-[ferredoxin] [RHEA:16585]
